One subsystem of Lelliottia_amnigena_S3_bc3_testmultiplegenomes (TheMEMOLab/SalmonMicrobialGenomeAtlas_SMGA), a genome-scale metabolic model of Lelliottia amnigena: 161 reactions and 27 genes (part 1 of 2).

1. diacylglycerol kinase (n-C12:0)
   1,2-Diacyl-sn-glycerol (didodecanoyl, n-C12:0) + ATP → ADP + H+ + 1,2-didodecanoyl-sn-glycerol 3-phosphate  (cytosol)
   Genes: Lelliottia_amnigena_S3_bc3__testmultiplegenomes.RAST.CDS.2815

2. CDP-diacylglycerol synthetase (n-C12:0), EC 2.7.7.41
   CTP + H+ + 1,2-didodecanoyl-sn-glycerol 3-phosphate → CDP-1,2-didodecanoylglycerol + Diphosphate  (cytosol)
   Genes: Lelliottia_amnigena_S3_bc3__testmultiplegenomes.RAST.CDS.3339

3. CDP-Diacylglycerol pyrophostatase (n-C12:0), EC 3.6.1.26
   CDP-1,2-didodecanoylglycerol + H2O → CMP + 2 H+ + 1,2-didodecanoyl-sn-glycerol 3-phosphate  (cytosol)
   Genes: Lelliottia_amnigena_S3_bc3__testmultiplegenomes.RAST.CDS.2410

4. Phosphatidylglycerol synthase (n-C12:0), EC 2.7.8.5
   CDP-1,2-didodecanoylglycerol + Glycerol 3-phosphate → CMP + H+ + Phosphatidylglycerophosphate (didodecanoyl, n-C12:0)  (cytosol)
   Genes: Lelliottia_amnigena_S3_bc3__testmultiplegenomes.RAST.CDS.606

5. phosphatidylglycerol phosphate phosphatase (n-C14:0), EC 3.1.3.27
   H2O + Phosphatidylglycerophosphate (didodecanoyl, n-C12:0) → Phosphatidylglycerol (didodecanoyl, n-C12:0) + phosphate  (cytosol)
   Genes: Lelliottia_amnigena_S3_bc3__testmultiplegenomes.RAST.CDS.262

6. Phosphatidylserine syntase (n-C12:0), EC 2.7.8.8
   CDP-1,2-didodecanoylglycerol + L-serine → CMP + H+ + phosphatidylserine (didodecanoyl, n-C12:0)  (cytosol)
   Genes: Lelliottia_amnigena_S3_bc3__testmultiplegenomes.RAST.CDS.1273

7. Phosphatidylserine decarboxylase (n-C12:0), EC 4.1.1.65
   H+ + phosphatidylserine (didodecanoyl, n-C12:0) → CO2 + phosphatidylethanolamine (didodecanoyl, n-C12:0)  (cytosol)
   Genes: Lelliottia_amnigena_S3_bc3__testmultiplegenomes.RAST.CDS.2925

8. diacylglycerol kinase (n-C14:0)
   1,2-Diacyl-sn-glycerol (ditetradecanoyl, n-C14:0) + ATP → ADP + H+ + 1,2-ditetradecanoyl-sn-glycerol 3-phosphate  (cytosol)
   Genes: Lelliottia_amnigena_S3_bc3__testmultiplegenomes.RAST.CDS.2815

9. CDP-diacylglycerol synthetase (n-C14:0), EC 2.7.7.41
   CTP + H+ + 1,2-ditetradecanoyl-sn-glycerol 3-phosphate → CDP-1,2-ditetradecanoylglycerol + Diphosphate  (cytosol)
   Genes: Lelliottia_amnigena_S3_bc3__testmultiplegenomes.RAST.CDS.3339

10. CDP-Diacylglycerol pyrophostatase (n-C14:0), EC 3.6.1.26
   CDP-1,2-ditetradecanoylglycerol + H2O → CMP + 2 H+ + 1,2-ditetradecanoyl-sn-glycerol 3-phosphate  (cytosol)
   Genes: Lelliottia_amnigena_S3_bc3__testmultiplegenomes.RAST.CDS.2410

11. Phosphatidylglycerol synthase (n-C14:0)
   CDP-1,2-ditetradecanoylglycerol + Glycerol 3-phosphate → CMP + H+ + Phosphatidylglycerophosphate (ditetradecanoyl, n-C14:0)  (cytosol)
   Genes: Lelliottia_amnigena_S3_bc3__testmultiplegenomes.RAST.CDS.606

12. phosphatidylglycerol phosphate phosphatase (n-C14:0)
   H2O + Phosphatidylglycerophosphate (ditetradecanoyl, n-C14:0) → Phosphatidylglycerol (ditetradecanoyl, n-C14:0) + phosphate  (cytosol)
   Genes: Lelliottia_amnigena_S3_bc3__testmultiplegenomes.RAST.CDS.262

13. Phosphatidylserine syntase (n-C14:0)
   CDP-1,2-ditetradecanoylglycerol + L-serine → CMP + H+ + phosphatidylserine (ditetradecanoyl, n-C14:0)  (cytosol)
   Genes: Lelliottia_amnigena_S3_bc3__testmultiplegenomes.RAST.CDS.1273

14. Phosphatidylserine decarboxylase (n-C14:0)
   H+ + phosphatidylserine (ditetradecanoyl, n-C14:0) → CO2 + phosphatidylethanolamine (ditetradecanoyl, n-C14:0)  (cytosol)
   Genes: Lelliottia_amnigena_S3_bc3__testmultiplegenomes.RAST.CDS.2925

15. diacylglycerol kinase (n-C14:1)
   1,2-Diacyl-sn-glycerol (ditetradec-7-enoyl, n-C14:1) + ATP → ADP + H+ + 1,2-ditetradec-7-enoyl-sn-glycerol 3-phosphate  (cytosol)
   Genes: Lelliottia_amnigena_S3_bc3__testmultiplegenomes.RAST.CDS.2815

16. CDP-diacylglycerol synthetase (n-C14:1), EC 2.7.7.41
   CTP + H+ + 1,2-ditetradec-7-enoyl-sn-glycerol 3-phosphate → CDP-1,2-ditetradec-7-enoylglycerol + Diphosphate  (cytosol)
   Genes: Lelliottia_amnigena_S3_bc3__testmultiplegenomes.RAST.CDS.3339

17. CDP-Diacylglycerol pyrophostatase (n-C14:1), EC 3.6.1.26
   CDP-1,2-ditetradec-7-enoylglycerol + H2O → CMP + 2 H+ + 1,2-ditetradec-7-enoyl-sn-glycerol 3-phosphate  (cytosol)
   Genes: Lelliottia_amnigena_S3_bc3__testmultiplegenomes.RAST.CDS.2410

18. Phosphatidylglycerol synthase (n-C14:1)
   CDP-1,2-ditetradec-7-enoylglycerol + Glycerol 3-phosphate → CMP + H+ + Phosphatidylglycerophosphate (ditetradec-7-enoyl, n-C14:1)  (cytosol)
   Genes: Lelliottia_amnigena_S3_bc3__testmultiplegenomes.RAST.CDS.606

19. phosphatidylglycerol phosphate phosphatase (n-C14:1)
   H2O + Phosphatidylglycerophosphate (ditetradec-7-enoyl, n-C14:1) → Phosphatidylglycerol (ditetradec-7-enoyl, n-C14:1) + phosphate  (cytosol)
   Genes: Lelliottia_amnigena_S3_bc3__testmultiplegenomes.RAST.CDS.262

20. Phosphatidylserine syntase (n-C14:1)
   CDP-1,2-ditetradec-7-enoylglycerol + L-serine → CMP + H+ + phosphatidylserine (ditetradec-7-enoyl, n-C14:1)  (cytosol)
   Genes: Lelliottia_amnigena_S3_bc3__testmultiplegenomes.RAST.CDS.1273

21. Phosphatidylserine decarboxylase (n-C14:1)
   H+ + phosphatidylserine (ditetradec-7-enoyl, n-C14:1) → CO2 + phosphatidylethanolamine (ditetradec-7-enoyl, n-C14:1)  (cytosol)
   Genes: Lelliottia_amnigena_S3_bc3__testmultiplegenomes.RAST.CDS.2925

22. diacylglycerol kinase (n-C16:0), EC 2.7.1.107
   1,2-Diacyl-sn-glycerol (dihexadecanoyl, n-C16:0) + ATP → ADP + H+ + 1,2-dihexadecanoyl-sn-glycerol 3-phosphate  (cytosol)
   Genes: Lelliottia_amnigena_S3_bc3__testmultiplegenomes.RAST.CDS.2815

23. CDP-diacylglycerol synthetase (n-C16:0), EC 2.7.7.41
   CTP + H+ + 1,2-dihexadecanoyl-sn-glycerol 3-phosphate → CDP-1,2-dihexadecanoylglycerol + Diphosphate  (cytosol)
   Genes: Lelliottia_amnigena_S3_bc3__testmultiplegenomes.RAST.CDS.3339

24. CDP-Diacylglycerol pyrophostatase (n-C16:0), EC 3.6.1.26
   CDP-1,2-dihexadecanoylglycerol + H2O → CMP + 2 H+ + 1,2-dihexadecanoyl-sn-glycerol 3-phosphate  (cytosol)
   Genes: Lelliottia_amnigena_S3_bc3__testmultiplegenomes.RAST.CDS.2410

25. Phosphatidylglycerol synthase (n-C16:0), EC 2.7.8.5
   CDP-1,2-dihexadecanoylglycerol + Glycerol 3-phosphate → CMP + H+ + Phosphatidylglycerophosphate (dihexadecanoyl, n-C16:0)  (cytosol)
   Genes: Lelliottia_amnigena_S3_bc3__testmultiplegenomes.RAST.CDS.606

26. phosphatidylglycerol phosphate phosphatase (n-C16:0), EC 3.1.3.27
   H2O + Phosphatidylglycerophosphate (dihexadecanoyl, n-C16:0) → Phosphatidylglycerol (dihexadecanoyl, n-C16:0) + phosphate  (cytosol)
   Genes: Lelliottia_amnigena_S3_bc3__testmultiplegenomes.RAST.CDS.262

27. Phosphatidylserine syntase (n-C16:0), EC 2.7.8.8
   CDP-1,2-dihexadecanoylglycerol + L-serine → CMP + H+ + phosphatidylserine (dihexadecanoyl, n-C16:0)  (cytosol)
   Genes: Lelliottia_amnigena_S3_bc3__testmultiplegenomes.RAST.CDS.1273

28. Phosphatidylserine decarboxylase (n-C16:0), EC 4.1.1.65
   H+ + phosphatidylserine (dihexadecanoyl, n-C16:0) → CO2 + phosphatidylethanolamine (dihexadecanoyl, n-C16:0)  (cytosol)
   Genes: Lelliottia_amnigena_S3_bc3__testmultiplegenomes.RAST.CDS.2925

29. diacylglycerol kinase (n-C16:1)
   1,2-Diacyl-sn-glycerol (dihexadec-9-enoyl, n-C16:1) + ATP → ADP + H+ + 1,2-dihexadec-9-enoyl-sn-glycerol 3-phosphate  (cytosol)
   Genes: Lelliottia_amnigena_S3_bc3__testmultiplegenomes.RAST.CDS.2815

30. CDP-diacylglycerol synthetase (n-C16:1), EC 2.7.7.41
   CTP + H+ + 1,2-dihexadec-9-enoyl-sn-glycerol 3-phosphate → CDP-1,2-dihexadec-9-enoylglycerol + Diphosphate  (cytosol)
   Genes: Lelliottia_amnigena_S3_bc3__testmultiplegenomes.RAST.CDS.3339

31. CDP-Diacylglycerol pyrophostatase (n-C16:1), EC 3.6.1.26
   CDP-1,2-dihexadec-9-enoylglycerol + H2O → CMP + 2 H+ + 1,2-dihexadec-9-enoyl-sn-glycerol 3-phosphate  (cytosol)
   Genes: Lelliottia_amnigena_S3_bc3__testmultiplegenomes.RAST.CDS.2410

32. Phosphatidylglycerol synthase (n-C16:1), EC 2.7.8.5
   CDP-1,2-dihexadec-9-enoylglycerol + Glycerol 3-phosphate → CMP + H+ + Phosphatidylglycerophosphate (dihexadec-9-enoyl, n-C16:1)  (cytosol)
   Genes: Lelliottia_amnigena_S3_bc3__testmultiplegenomes.RAST.CDS.606

33. phosphatidylglycerol phosphate phosphatase (n-C16:1), EC 3.1.3.27
   H2O + Phosphatidylglycerophosphate (dihexadec-9-enoyl, n-C16:1) → Phosphatidylglycerol (dihexadec-9-enoyl, n-C16:1) + phosphate  (cytosol)
   Genes: Lelliottia_amnigena_S3_bc3__testmultiplegenomes.RAST.CDS.262

34. Phosphatidylserine syntase (n-C16:1), EC 2.7.8.8
   CDP-1,2-dihexadec-9-enoylglycerol + L-serine → CMP + H+ + phosphatidylserine (dihexadec-9-enoyl, n-C16:1)  (cytosol)
   Genes: Lelliottia_amnigena_S3_bc3__testmultiplegenomes.RAST.CDS.1273

35. Phosphatidylserine decarboxylase (n-C16:1), EC 4.1.1.65
   H+ + phosphatidylserine (dihexadec-9-enoyl, n-C16:1) → CO2 + phosphatidylethanolamine (dihexadec-9enoyl, n-C16:1)  (cytosol)
   Genes: Lelliottia_amnigena_S3_bc3__testmultiplegenomes.RAST.CDS.2925

36. diacylglycerol kinase (n-C18:0)
   1,2-Diacyl-sn-glycerol (dioctadecanoyl, n-C18:0) + ATP → ADP + H+ + 1,2-dioctadecanoyl-sn-glycerol 3-phosphate  (cytosol)
   Genes: Lelliottia_amnigena_S3_bc3__testmultiplegenomes.RAST.CDS.2815

37. CDP-diacylglycerol synthetase (n-C18:0), EC 2.7.7.41
   CTP + H+ + 1,2-dioctadecanoyl-sn-glycerol 3-phosphate → CDP-1,2-dioctadecanoylglycerol + Diphosphate  (cytosol)
   Genes: Lelliottia_amnigena_S3_bc3__testmultiplegenomes.RAST.CDS.3339

38. CDP-Diacylglycerol pyrophostatase (n-C18:0), EC 3.6.1.26
   CDP-1,2-dioctadecanoylglycerol + H2O → CMP + 2 H+ + 1,2-dioctadecanoyl-sn-glycerol 3-phosphate  (cytosol)
   Genes: Lelliottia_amnigena_S3_bc3__testmultiplegenomes.RAST.CDS.2410

39. Phospholipase A1 (phosphatidate, n-C18:0)
   H2O + 1,2-dioctadecanoyl-sn-glycerol 3-phosphate → 2-octadecanoyl-sn-glycerol 3-phosphate + octadecanoate (n-C18:0)  (cytosol)
   Genes: Lelliottia_amnigena_S3_bc3__testmultiplegenomes.RAST.CDS.2322

40. Lysophospholipase L2 (2-acylglycerophosphotidate, n-C18:0), EC 3.1.1.5
   2-octadecanoyl-sn-glycerol 3-phosphate + H2O → Glycerol 3-phosphate + 2 H+ + octadecanoate (n-C18:0)  (cytosol)
   Genes: Lelliottia_amnigena_S3_bc3__testmultiplegenomes.RAST.CDS.2318 or Lelliottia_amnigena_S3_bc3__testmultiplegenomes.RAST.CDS.2317

41. glycerol-3-phosphate acyltransferase (C12:0), EC 2.3.1.15
   Dodecanoyl-ACP (n-C12:0ACP) + Glycerol 3-phosphate → 1-acyl-sn-glycerol 3-phosphate(2-) + acyl carrier protein  (cytosol)
   Genes: Lelliottia_amnigena_S3_bc3__testmultiplegenomes.RAST.CDS.2814 or Lelliottia_amnigena_S3_bc3__testmultiplegenomes.RAST.CDS.4229

42. Lysophospholipase L1 (2-acylglycerophosphotidate, n-C12:0)
   1-acyl-sn-glycerol 3-phosphate(2-) + H2O → laurate + Glycerol 3-phosphate + H+  (cytosol)
   Genes: Lelliottia_amnigena_S3_bc3__testmultiplegenomes.RAST.CDS.2317 or Lelliottia_amnigena_S3_bc3__testmultiplegenomes.RAST.CDS.2318

43. glycerol-3-phosphate acyltransferase (C14:0), EC 2.3.1.15
   Glycerol 3-phosphate + Myristoyl-ACP (n-C14:0ACP) → 1-tetradecanoyl-sn-glycerol 3-phosphate + acyl carrier protein  (cytosol)
   Genes: Lelliottia_amnigena_S3_bc3__testmultiplegenomes.RAST.CDS.2814

44. 1-tetradecanoyl-sn-glycerol 3-phosphate O-acyltransferase (n-C14:0), EC 2.3.1.51
   1-tetradecanoyl-sn-glycerol 3-phosphate + Myristoyl-ACP (n-C14:0ACP) → acyl carrier protein + 1,2-ditetradecanoyl-sn-glycerol 3-phosphate  (cytosol)
   Genes: Lelliottia_amnigena_S3_bc3__testmultiplegenomes.RAST.CDS.1750 or Lelliottia_amnigena_S3_bc3__testmultiplegenomes.RAST.CDS.1749

45. hexadecanoyl-ACP[acyl-carrier-protein] transferase
   CoA + Palmitoyl-ACP (n-C16:0ACP) ⇌ acyl carrier protein + Palmitoyl-CoA (n-C16:0CoA)  (cytosol)
   Genes: Lelliottia_amnigena_S3_bc3__testmultiplegenomes.RAST.CDS.4227 or Lelliottia_amnigena_S3_bc3__testmultiplegenomes.RAST.CDS.2091

46. stearyl-ACP[acyl-carrier-protein] transferase
   CoA + Octadecanoyl-ACP (n-C18:0ACP) ⇌ acyl carrier protein + Stearoyl-CoA (n-C18:0CoA)  (cytosol)
   Genes: Lelliottia_amnigena_S3_bc3__testmultiplegenomes.RAST.CDS.4227 or Lelliottia_amnigena_S3_bc3__testmultiplegenomes.RAST.CDS.2091

47. tetradecanoyl-ACP[acyl-carrier-protein] transferase
   CoA + Myristoyl-ACP (n-C14:0ACP) ⇌ acyl carrier protein + Tetradecanoyl-CoA (n-C14:0CoA)  (cytosol)
   Genes: Lelliottia_amnigena_S3_bc3__testmultiplegenomes.RAST.CDS.2091 or Lelliottia_amnigena_S3_bc3__testmultiplegenomes.RAST.CDS.4227

48. Lysophospholipase L1 (2-acylglycerophosphotidate, n-C14:0)
   1-tetradecanoyl-sn-glycerol 3-phosphate + H2O → Glycerol 3-phosphate + H+ + tetradecanoate (n-C14:0)  (cytosol)
   Genes: Lelliottia_amnigena_S3_bc3__testmultiplegenomes.RAST.CDS.2318 or Lelliottia_amnigena_S3_bc3__testmultiplegenomes.RAST.CDS.2317

49. glycerol-3-phosphate acyltransferase (C14:1), EC 2.3.1.15
   Glycerol 3-phosphate + cis-tetradec-7-enoyl-[acyl-carrier protein] (n-C14:1) → 1-tetradec-7-enoyl-sn-glycerol 3-phosphate + acyl carrier protein  (cytosol)
   Genes: Lelliottia_amnigena_S3_bc3__testmultiplegenomes.RAST.CDS.2814 or Lelliottia_amnigena_S3_bc3__testmultiplegenomes.RAST.CDS.4229

50. Lysophospholipase L1 (2-acylglycerophosphotidate, n-C14:1)
   1-tetradec-7-enoyl-sn-glycerol 3-phosphate + H2O → Glycerol 3-phosphate + H+ + tetradecenoate (n-C14:1)  (cytosol)
   Genes: Lelliottia_amnigena_S3_bc3__testmultiplegenomes.RAST.CDS.2317 or Lelliottia_amnigena_S3_bc3__testmultiplegenomes.RAST.CDS.2318

51. glycerol-3-phosphate acyltransferase (C16:0), EC 2.3.1.15
   Glycerol 3-phosphate + Palmitoyl-ACP (n-C16:0ACP) → 1-hexadecanoyl-sn-glycerol 3-phosphate + acyl carrier protein  (cytosol)
   Genes: Lelliottia_amnigena_S3_bc3__testmultiplegenomes.RAST.CDS.2814 or Lelliottia_amnigena_S3_bc3__testmultiplegenomes.RAST.CDS.4229

52. Lysophospholipase L1 (2-acylglycerophosphotidate, n-C16:0)
   1-hexadecanoyl-sn-glycerol 3-phosphate + H2O → Glycerol 3-phosphate + H+ + Hexadecanoate (n-C16:0)  (cytosol)
   Genes: Lelliottia_amnigena_S3_bc3__testmultiplegenomes.RAST.CDS.2318 or Lelliottia_amnigena_S3_bc3__testmultiplegenomes.RAST.CDS.2317

53. glycerol-3-phosphate acyltransferase (C16:1), EC 2.3.1.15
   Glycerol 3-phosphate + cis-hexadec-9-enoyl-[acyl-carrier protein] (n-C16:1) → 1-hexadec-9-enoyl-sn-glycerol 3-phosphate + acyl carrier protein  (cytosol)
   Genes: Lelliottia_amnigena_S3_bc3__testmultiplegenomes.RAST.CDS.2814

54. Lysophospholipase L1 (2-acylglycerophosphotidate, n-C16:1)
   1-hexadec-9-enoyl-sn-glycerol 3-phosphate + H2O → Glycerol 3-phosphate + H+ + Hexadecenoate (n-C16:1)  (cytosol)
   Genes: Lelliottia_amnigena_S3_bc3__testmultiplegenomes.RAST.CDS.2318 or Lelliottia_amnigena_S3_bc3__testmultiplegenomes.RAST.CDS.2317

55. glycerol-3-phosphate acyltransferase (C18:0), EC 2.3.1.15
   Glycerol 3-phosphate + Octadecanoyl-ACP (n-C18:0ACP) → 1-octadecanoyl-sn-glycerol 3-phosphate + acyl carrier protein  (cytosol)
   Genes: Lelliottia_amnigena_S3_bc3__testmultiplegenomes.RAST.CDS.2814

56. 1-octadecanoyl-sn-glycerol 3-phosphate O-acyltransferase (n-C18:0), EC 2.3.1.51
   1-octadecanoyl-sn-glycerol 3-phosphate + Octadecanoyl-ACP (n-C18:0ACP) → acyl carrier protein + 1,2-dioctadecanoyl-sn-glycerol 3-phosphate  (cytosol)

57. Lysophospholipase L1 (2-acylglycerophosphotidate, n-C18:0)
   1-octadecanoyl-sn-glycerol 3-phosphate + H2O → Glycerol 3-phosphate + H+ + octadecanoate (n-C18:0)  (cytosol)
   Genes: Lelliottia_amnigena_S3_bc3__testmultiplegenomes.RAST.CDS.2318 or Lelliottia_amnigena_S3_bc3__testmultiplegenomes.RAST.CDS.2317

58. glycerol-3-phosphate acyltransferase (C18:1), EC 2.3.1.15
   Glycerol 3-phosphate + cis-octadec-11-enoyl-[acyl-carrier protein] (n-C18:1) → 1-octadec-11-enoyl-sn-glycerol 3-phosphate + acyl carrier protein  (cytosol)
   Genes: Lelliottia_amnigena_S3_bc3__testmultiplegenomes.RAST.CDS.2814

59. 1-octadec-7-enoyl-sn-glycerol 3-phosphate O-acyltransferase (n-C18:1), EC 2.3.1.51
   1-octadec-11-enoyl-sn-glycerol 3-phosphate + cis-octadec-11-enoyl-[acyl-carrier protein] (n-C18:1) → acyl carrier protein + 1,2-dioctadec-11-enoyl-sn-glycerol 3-phosphate  (cytosol)
   Genes: Lelliottia_amnigena_S3_bc3__testmultiplegenomes.RAST.CDS.1749 or Lelliottia_amnigena_S3_bc3__testmultiplegenomes.RAST.CDS.1750

60. CDP-diacylglycerol synthetase (n-C18:1), EC 2.7.7.41
   CTP + H+ + 1,2-dioctadec-11-enoyl-sn-glycerol 3-phosphate → CDP-1,2-dioctadec-11-enoylglycerol + Diphosphate  (cytosol)
   Genes: Lelliottia_amnigena_S3_bc3__testmultiplegenomes.RAST.CDS.3339

61. CDP-Diacylglycerol pyrophostatase (n-C18:1), EC 3.6.1.26
   CDP-1,2-dioctadec-11-enoylglycerol + H2O → CMP + 2 H+ + 1,2-dioctadec-11-enoyl-sn-glycerol 3-phosphate  (cytosol)
   Genes: Lelliottia_amnigena_S3_bc3__testmultiplegenomes.RAST.CDS.2410

62. Phosphatidylglycerol synthase (n-C18:1), EC 2.7.8.5
   CDP-1,2-dioctadec-11-enoylglycerol + Glycerol 3-phosphate → CMP + H+ + Phosphatidylglycerophosphate (dioctadec-11-enoyl, n-C18:1)  (cytosol)
   Genes: Lelliottia_amnigena_S3_bc3__testmultiplegenomes.RAST.CDS.606

63. phosphatidylglycerol phosphate phosphatase (n-C18:1), EC 3.1.3.27
   H2O + Phosphatidylglycerophosphate (dioctadec-11-enoyl, n-C18:1) → Phosphatidylglycerol (dioctadec-11-enoyl, n-C18:1) + phosphate  (cytosol)
   Genes: Lelliottia_amnigena_S3_bc3__testmultiplegenomes.RAST.CDS.262

64. Phosphatidylserine syntase (n-C18:1), EC 2.7.8.8
   CDP-1,2-dioctadec-11-enoylglycerol + L-serine → CMP + H+ + phosphatidylserine (dioctadec-11-enoyl, n-C18:1)  (cytosol)
   Genes: Lelliottia_amnigena_S3_bc3__testmultiplegenomes.RAST.CDS.1273

65. Phosphatidylserine decarboxylase (n-C18:1), EC 4.1.1.65
   H+ + phosphatidylserine (dioctadec-11-enoyl, n-C18:1) → CO2 + phosphatidylethanolamine (dioctadec-11-enoyl, n-C18:1)  (cytosol)
   Genes: Lelliottia_amnigena_S3_bc3__testmultiplegenomes.RAST.CDS.2925

66. Lysophospholipase L1 (2-acylglycerophosphotidate, n-C18:1)
   1-octadec-11-enoyl-sn-glycerol 3-phosphate + H2O → Glycerol 3-phosphate + H+ + octadecenoate (n-C18:1)  (cytosol)
   Genes: Lelliottia_amnigena_S3_bc3__testmultiplegenomes.RAST.CDS.2317 or Lelliottia_amnigena_S3_bc3__testmultiplegenomes.RAST.CDS.2318

67. anteisopentadecanoyl-glycerol-3-phosphate O-acyltransferase
   fa4coa,Anteiso-C15:0 CoA Anteisopentadecanoyl-CoA + Glycerol 3-phosphate + H+ → 1-anteisopentadecanoyl-sn-glycerol 3-phosphate (12-methyl-tetradecanoyl, anteiso-C15) + CoA  (cytosol)
   Genes: Lelliottia_amnigena_S3_bc3__testmultiplegenomes.RAST.CDS.2814

68. anteisoheptadecanoyl-glycerol-3-phosphate O-acyltransferase
   fa12coa,Anteiso-C17:0 CoA Anteisoheptadecanoyl-CoA + Glycerol 3-phosphate → 1-anteisoheptadecanoyl-sn-glycerol 3-phosphate (14-methyl-hexadecanoyl, anteiso-C17) + CoA  (cytosol)
   Genes: Lelliottia_amnigena_S3_bc3__testmultiplegenomes.RAST.CDS.2814

69. isotetradecanoyl-glycerol-3-phosphate O-acyltransferase
   Glycerol 3-phosphate + H+ + fa1coa,Iso-C14:0 CoA Isotetradecanoyl-CoA → 1-isotetradecanoyl-sn-glycerol 3-phosphate (12-methyl-tridecanoyl, iso-C14) + CoA  (cytosol)
   Genes: Lelliottia_amnigena_S3_bc3__testmultiplegenomes.RAST.CDS.2814

70. isopentadecanoyl-glycerol-3-phosphate O-acyltransferase
   Glycerol 3-phosphate + H+ + fa3coa,Iso-C15:0 CoA Isopentadecanoyl-CoA → 1-isopentadecanoyl-sn-glycerol 3-phosphate (13-methyl-tetradecanoyl, iso-C15) + CoA  (cytosol)
   Genes: Lelliottia_amnigena_S3_bc3__testmultiplegenomes.RAST.CDS.2814

71. isohexadecanoyl-glycerol-3-phosphate O-acyltransferase
   Glycerol 3-phosphate + H+ + fa6coa,Iso-C16:0 CoA Isohexadecanoyl-CoA → 1-isohexadecanoyl-sn-glycerol 3-phosphate (14-methyl-pentadecanoyl, iso-C16) + CoA  (cytosol)
   Genes: Lelliottia_amnigena_S3_bc3__testmultiplegenomes.RAST.CDS.2814

72. isoheptadecanoyl-glycerol-3-phosphate O-acyltransferase
   Glycerol 3-phosphate + fa11coa, Iso-C17:0 CoA Isoheptadecanoyl-CoA → 1-isoheptadecanoyl-sn-glycerol 3-phosphate (15-methyl-hexadecanoyl, iso-C17) + CoA  (cytosol)
   Genes: Lelliottia_amnigena_S3_bc3__testmultiplegenomes.RAST.CDS.2814

73. Glycerol-3-Phosphate Dehydrogenase (NAD), EC 1.1.1.8, 1.1.1.94
   Glycerol 3-phosphate + NAD+ ⇌ Dihydroxyacetone phosphate + H+ + NADH  (cytosol)
   Genes: Lelliottia_amnigena_S3_bc3__testmultiplegenomes.RAST.CDS.2681

74. Alkaline Phosphatase, EC 3.1.3, 3.1.3.1, 3.1.3.2
   Dihydroxyacetone phosphate + H2O → glycerone + phosphate  (cytosol)
   Genes: Lelliottia_amnigena_S3_bc3__testmultiplegenomes.RAST.CDS.3438

75. dihydroxyacetone kinase, EC 2.7.1.29
   ATP + glycerone → ADP + Dihydroxyacetone phosphate + H+  (cytosol)
   Genes: Lelliottia_amnigena_S3_bc3__testmultiplegenomes.RAST.CDS.1957

76. glycerol-3-phosphate dehydrogenase (NADP), EC 1.1.1.94
   Glycerol 3-phosphate + NADP+ → Dihydroxyacetone phosphate + H+ + NADPH  (cytosol)
   Genes: Lelliottia_amnigena_S3_bc3__testmultiplegenomes.RAST.CDS.2681

77. glycerol-3-phosphate dehydrogenase (ubiquinone-8)
   Glycerol 3-phosphate + Ubiquinone-8 → Dihydroxyacetone phosphate + Ubiquinol-8  (cytosol)
   Genes: Lelliottia_amnigena_S3_bc3__testmultiplegenomes.RAST.CDS.2164 or Lelliottia_amnigena_S3_bc3__testmultiplegenomes.RAST.CDS.1002 or (Lelliottia_amnigena_S3_bc3__testmultiplegenomes.RAST.CDS.1001 and Lelliottia_amnigena_S3_bc3__testmultiplegenomes.RAST.CDS.1000)

78. glycerol-3-phosphate dehydrogenase (menaquinone-8)
   Glycerol 3-phosphate + Menaquinone 8 → Dihydroxyacetone phosphate + Menaquinol 8  (cytosol)
   Genes: Lelliottia_amnigena_S3_bc3__testmultiplegenomes.RAST.CDS.2164 or (Lelliottia_amnigena_S3_bc3__testmultiplegenomes.RAST.CDS.1000 and Lelliottia_amnigena_S3_bc3__testmultiplegenomes.RAST.CDS.1001)

79. glycerol-3-phosphate dehydrogenase (demethylmenaquinone-8), EC 1.1.99.5
   2-Demethylmenaquinone 8 + Glycerol 3-phosphate → 2-Demethylmenaquinol 8 + Dihydroxyacetone phosphate  (cytosol)
   Genes: Lelliottia_amnigena_S3_bc3__testmultiplegenomes.RAST.CDS.2164 or (Lelliottia_amnigena_S3_bc3__testmultiplegenomes.RAST.CDS.1001 and Lelliottia_amnigena_S3_bc3__testmultiplegenomes.RAST.CDS.1000)

80. glycerol 3 phosphate dehydrogenase FAD irreversible
   FAD + Glycerol 3-phosphate → Dihydroxyacetone phosphate + FADH2  (cytosol)
   Genes: Lelliottia_amnigena_S3_bc3__testmultiplegenomes.RAST.CDS.1000 or Lelliottia_amnigena_S3_bc3__testmultiplegenomes.RAST.CDS.1001 or Lelliottia_amnigena_S3_bc3__testmultiplegenomes.RAST.CDS.2164

81. Phosphatidylglycerol synthase (n-C18:0), EC 2.7.8.5
   CDP-1,2-dioctadecanoylglycerol + Glycerol 3-phosphate → CMP + H+ + Phosphatidylglycerophosphate (dioctadecanoyl, n-C18:0)  (cytosol)
   Genes: Lelliottia_amnigena_S3_bc3__testmultiplegenomes.RAST.CDS.606

82. phosphatidylglycerol phosphate phosphatase (n-C18:0), EC 3.1.3.27
   H2O + Phosphatidylglycerophosphate (dioctadecanoyl, n-C18:0) → Phosphatidylglycerol (dioctadecanoyl, n-C18:0) + phosphate  (cytosol)
   Genes: Lelliottia_amnigena_S3_bc3__testmultiplegenomes.RAST.CDS.262

83. stearoyl-cardiolipin synthase
   2 Phosphatidylglycerol (dioctadecanoyl, n-C18:0) ⇌ cardiolipin (tetraoctadecanoyl, n-C18:0) + Glycerol  (cytosol)

84. Glycerol dehydrogenase, EC 1.1.1.6
   Glycerol + NAD+ → glycerone + H+ + NADH  (cytosol)
   Genes: Lelliottia_amnigena_S3_bc3__testmultiplegenomes.RAST.CDS.2385

85. Glycerol Kinase, EC 2.7.1.30
   ATP + Glycerol → ADP + Glycerol 3-phosphate + H+  (cytosol)
   Genes: Lelliottia_amnigena_S3_bc3__testmultiplegenomes.RAST.CDS.2402

86. anteisopentadecanoyl-CDPdiacylglycerolsn-glycerol-3-phosphate 3-phosphatidyltransferase
   CDP-1,2-dianteisopentadecanoylglycerol (12-methyl-tetradecanoyl, anteiso-C15) + Glycerol 3-phosphate → CMP + H+ + Phosphatidylglycerophosphate (12-methyl-tetradecanoyl, anteiso-C15)  (cytosol)
   Genes: Lelliottia_amnigena_S3_bc3__testmultiplegenomes.RAST.CDS.606

Subsystem: Glycerophospholipid metabolism